One subsystem of EMBL GEMs Lactobacillus coryniformis subsp coryniformis KCTC 3167 DSM 20001, a genome-scale metabolic model of Lactobacillus coryniformis subsp coryniformis KCTC 3167 DSM 20001: 12 reactions and 11 genes.
The model file names no subsystems; reactions are grouped by the subsystem or pathway that their identifiers have in BiGG, VMH, KEGG or MetaCyc, so a group may be only a fragment of its pathway.

reaction | equation | compartment | EC | gene rule | PMID
Tetrahydrodipicolinate acetyltransferase | Acetyl-CoA + H2O + 2,3,4,5-Tetrahydrodipicolinate => CoA + N Acetyl L 2 amino 6 oxopimelate | cytosol | 2.3.1.-, 2.3.1.89 | WP_003678620.1 | -
Acetyl L L diaminopimelate aminotransferase | L-Glutamate + N Acetyl L 2 amino 6 oxopimelate => 2-Oxoglutarate + N6 Acetyl LL 2 6 diaminopimelate | cytosol | - | WP_056943334.1 | -
N6 acetyl LL 2 6 diaminoheptanedioate amidohydrolase | H2O + N6 Acetyl LL 2 6 diaminopimelate <=> LL-2,6-Diaminoheptanedioate + Acetate | cytosol | - | WP_010010650.1 | -
Imidazole glycerol 3 phosphate synthase | L-Glutamine + 5-[(5-phospho-1-deoxyribulos-1-ylamino)methylideneamino]-1-(5-phosphoribosyl)imidazole-4-carboxamide => 5-Amino-1-(5-Phospho-D-ribosyl)imidazole-4-carboxamide + D-erythro-1-(Imidazol-4-yl)glycerol 3-phosphate + L-Glutamate + 2 H+ | cytosol | 2.4.2.-, 4.1.3.-, 4.3.2. | WP_010011458.1 | -
Imidazoleglycerol phosphate dehydratase | D-erythro-1-(Imidazol-4-yl)glycerol 3-phosphate + H+ => H2O + 3-(Imidazol-4-yl)-2-oxopropyl phosphate | cytosol | 4.2.1.19 | WP_003678211.1 | -
Histidinol phosphate transaminase | L-Glutamate + 3-(Imidazol-4-yl)-2-oxopropyl phosphate => 2-Oxoglutarate + H+ + L-Histidinol phosphate | cytosol | 2.6.1.9 | WP_003678210.1 or WP_010011462.1 | -
Ornithine transacetylase | N2-Acetyl-L-ornithine + L-Glutamate <=> N-Acetyl-L-glutamate + L Ornithine | cytosol | 2.3.1.35 | WP_010011566.1 | -
L methionine R oxide reductase  trdrd | Reduced thioredoxin + L methionine R oxide => H2O + L-Methionine + Oxidized thioredoxin | cytosol | - | - | -
L methionine S oxide reductase  H2O2 | Hydrogen peroxide + L-Methionine => H2O + L Methionine S oxide | cytosol | - | WP_040473077.1 | -
L methionine S oxide reductase  trdrd | Reduced thioredoxin + L Methionine S oxide => H2O + L-Methionine + Oxidized thioredoxin | cytosol | 1.8.4.13, 1.8.4.14 | WP_040473077.1 | -
Phosphoribosyl AMP cyclohydrolase | H+ + H2O + 1-(5-Phosphoribosyl)-AMP => 1-(5-Phosphoribosyl)-5-[(5-phosphoribosylamino)methylideneamino]imidazole-4-carboxamide | cytosol | 3.5.4.19 | WP_010011460.1 | -
O succinylhomoserine lyase  methanethiol | O-Succinyl-L-homoserine + Methanethiol => H+ + L-Methionine + Succinate | cytosol | 4.2.99.9 | WP_010008911.1 | -

Genes: WP_010010650.1, WP_003678620.1, WP_056943334.1, WP_003678210.1, WP_010011462.1, WP_010011458.1, WP_003678211.1, WP_040473077.1, WP_010011566.1, WP_010011460.1, WP_010008911.1

Subsystem: Amino acids and related molecules